Dimethylallyl diphosphate biosynthesis in Neobacillus thermocopriae

Class: Isoprenoid biosynthesis. Proteins placed by automatic annotation (unreviewed entries).

Sub-pathway: dimethylallyl diphosphate from (2E)-4-hydroxy-3-methylbutenyl diphosphate
Step 1 of 1: 4-hydroxy-3-methylbut-2-enyl diphosphate reductase (EC 1.17.7.4). Genes: ispH (G4Z05_12610, A0A6B3TT87)
  isopentenyl diphosphate + 2 oxidized [2Fe-2S]-[ferredoxin] + H2O = (2E)-4-hydroxy-3-methylbut-2-enyl diphosphate + 2 reduced [2Fe-2S]-[ferredoxin] + 2 H(+) [RHEA:24488]
  dimethylallyl diphosphate + 2 oxidized [2Fe-2S]-[ferredoxin] + H2O = (2E)-4-hydroxy-3-methylbut-2-enyl diphosphate + 2 reduced [2Fe-2S]-[ferredoxin] + 2 H(+) [RHEA:24825]
